One subsystem of Path2Models BMID000000140520, a genome-scale metabolic model of Medicago truncatula: 19 reactions and 104 genes.
The model assigns no subsystems; reactions are grouped by the KEGG pathway of their KEGG reaction, so a group may be only a fragment of its pathway. Arrows are two-way because the pipeline did not curate directions.

1. D-fructose-1,6-bisphosphate D-glyceraldehyde-3-phosphate-lyase (glycerone-phosphate-forming), EC 4.1.2.13
   D-fructofuranose 1,6-bisphosphate(4-) <-> D-glyceraldehyde 3-phosphate + glycerone phosphate  (intracellular)
   Genes: MTR_4g071860 or MTR_4g071880 or MTR_5g096670

2. ATP:D-fructose-6-phosphate 1-phosphotransferase, EC 2.7.1.11
   H(+) + D-fructofuranose 1,6-bisphosphate(4-) + ADP <-> ATP + beta-D-fructofuranose 6-phosphate(2-)  (intracellular)
   Genes: MTR_091s0008 or MTR_1g090300 or MTR_5g032570 or MTR_6g090130 or MTR_8g069040 or MTR_8g102190 or MTR_113s0012 or MTR_2g008030 or MTR_4g093620

3. D-Fructose-1,6-bisphosphate 1-phosphohydrolase, EC 3.1.3.11
   H2O + D-fructofuranose 1,6-bisphosphate(4-) <-> beta-D-fructofuranose 6-phosphate(2-) + phosphate  (intracellular)
   Genes: MTR_113s0012 or MTR_2g008030 or MTR_4g093620 or MTR_091s0008 or MTR_1g090300 or MTR_5g032570 or MTR_6g090130 or MTR_8g069040 or MTR_8g102190

4. Acetate:CoA ligase (AMP-forming), EC 6.2.1.1
   diphosphate(3-) + AMP + acetyl-CoA(4-) <-> CoA + acetate + ATP  (intracellular)
   Genes: MTR_7g084850

5. (S)-malate:NAD+ oxidoreductase, EC 1.1.1.299, 1.1.1.37, 1.1.1.38
   H(+) + NADH(2-) + oxaloacetate <-> NAD(+) + (S)-malate  (intracellular)
   Genes: MTR_1g043040 or MTR_4g092690 or MTR_5g014710 or MTR_8g005980

6. 3-Phospho-D-glycerate:NAD+ 2-oxidoreductase, EC 1.1.1.95
   H(+) + NADH(2-) + 3-phospho-hydroxypyruvate <-> 3-phospho-D-glycerate + NAD(+)  (intracellular)
   Genes: MTR_4g005880

7. 2-Phospho-D-glycerate 2,3-phosphomutase, EC 5.4.2.1, 5.4.2.4
   3-phospho-D-glycerate <-> 2-phospho-D-glycerate  (intracellular)
   Genes: MTR_145s0008 or MTR_4g055260 or MTR_7g074570 or MTR_8g079760 or MTR_8g079780

8. 2-phospho-D-glycerate hydro-lyase (phosphoenolpyruvate-forming), EC 4.2.1.11
   H2O + phosphoenolpyruvate <-> 2-phospho-D-glycerate  (intracellular)
   Genes: MTR_5g096970 or MTR_6g060570

9. D-Glycerate:NAD+ 2-oxidoreductase, EC 1.1.1.26, 1.1.1.29, 1.1.1.79, 1.1.1.81
   H(+) + NADH(2-) + 3-hydroxypyruvate <-> D-glycerate + NAD(+)  (intracellular)
   Genes: MTR_2g101840 or MTR_4g013090 or MTR_4g013100

10. methanol:NAD+ oxidoreductase, EC 1.1.1.244
   H(+) + NADH(2-) + formaldehyde <-> methanol + NAD(+)  (intracellular)
   Genes: MTR_118s0001 or MTR_124s0011 or MTR_1g022970 or MTR_1g025980 or MTR_1g066380 or MTR_1g101830 or MTR_2g008160 or MTR_2g008710 or MTR_2g029730 or MTR_2g029740 or MTR_2g029800 or MTR_2g029820 or MTR_2g029850 or MTR_2g040000 or MTR_2g084010 or MTR_2g088770 or MTR_2g089750 or MTR_3g092990 or MTR_3g094630 or MTR_3g094670 or MTR_3g105790 or MTR_4g030890 or MTR_4g031060 or MTR_4g083710 or MTR_4g095450 or MTR_4g114210 or MTR_4g114450 or MTR_4g122640 or MTR_4g127670 or MTR_4g132110 or MTR_4g132490 or MTR_4g133800 or MTR_5g016010 or MTR_5g017850 or MTR_5g021060 or MTR_5g022870 or MTR_5g074970 or MTR_5g083860 or MTR_6g008080 or MTR_6g045330 or MTR_7g035030 or MTR_7g086820 or MTR_7g086870 or MTR_7g093370 or MTR_8g062780 or MTR_8g075100 or MTR_8g076820

11. Methanol:oxygen oxidereductase, EC 1.1.3.13
   hydrogen peroxide + formaldehyde <-> methanol + dioxygen  (intracellular)
   Genes: MTR_118s0001 or MTR_124s0011 or MTR_1g022970 or MTR_1g025980 or MTR_1g066380 or MTR_1g101830 or MTR_2g008160 or MTR_2g008710 or MTR_2g029730 or MTR_2g029740 or MTR_2g029800 or MTR_2g029820 or MTR_2g029850 or MTR_2g040000 or MTR_2g084010 or MTR_2g088770 or MTR_2g089750 or MTR_3g092990 or MTR_3g094630 or MTR_3g094670 or MTR_3g105790 or MTR_4g030890 or MTR_4g031060 or MTR_4g083710 or MTR_4g095450 or MTR_4g114210 or MTR_4g114450 or MTR_4g122640 or MTR_4g127670 or MTR_4g132110 or MTR_4g132490 or MTR_4g133800 or MTR_5g016010 or MTR_5g017850 or MTR_5g021060 or MTR_5g022870 or MTR_5g074970 or MTR_5g083860 or MTR_6g008080 or MTR_6g045330 or MTR_7g035030 or MTR_7g086820 or MTR_7g086870 or MTR_7g093370 or MTR_8g062780 or MTR_8g075100 or MTR_8g076820

12. methanol:ferricytochrome-c oxidoreductase, EC 1.1.2.7
   2 H(+) + 2 ferrocytochrome c + formaldehyde <-> methanol + 2 ferricytochrome c  (intracellular)
   Genes: MTR_118s0001 or MTR_124s0011 or MTR_1g022970 or MTR_1g025980 or MTR_1g066380 or MTR_1g101830 or MTR_2g008160 or MTR_2g008710 or MTR_2g029730 or MTR_2g029740 or MTR_2g029800 or MTR_2g029820 or MTR_2g029850 or MTR_2g040000 or MTR_2g084010 or MTR_2g088770 or MTR_2g089750 or MTR_3g092990 or MTR_3g094630 or MTR_3g094670 or MTR_3g105790 or MTR_4g030890 or MTR_4g031060 or MTR_4g083710 or MTR_4g095450 or MTR_4g114210 or MTR_4g114450 or MTR_4g122640 or MTR_4g127670 or MTR_4g132110 or MTR_4g132490 or MTR_4g133800 or MTR_5g016010 or MTR_5g017850 or MTR_5g021060 or MTR_5g022870 or MTR_5g074970 or MTR_5g083860 or MTR_6g008080 or MTR_6g045330 or MTR_7g035030 or MTR_7g086820 or MTR_7g086870 or MTR_7g093370 or MTR_8g062780 or MTR_8g075100 or MTR_8g076820

13. 3-Phosphoserine:2-oxoglutarate aminotransferase, EC 2.6.1.52
   2-oxoglutarate + O-phospho-L-serine <-> 3-phospho-hydroxypyruvate + L-glutamate  (intracellular)
   Genes: MTR_8g074010

14. O-phospho-L-serine phosphohydrolase, EC 3.1.3.2, 3.1.3.26, 3.1.3.3, 3.1.3.8
   H2O + O-phospho-L-serine <-> L-serine + phosphate  (intracellular)
   Genes: MTR_3g025840

15. L-Serine:glyoxylate aminotransferase, EC 2.6.1.45
   L-serine + glyoxylate <-> glycine + 3-hydroxypyruvate  (intracellular)
   Genes: MTR_3g053890 or MTR_2g006570 or MTR_2g018290 or MTR_3g084310 or MTR_5g030950 or MTR_5g067060 or MTR_8g081510 or MTR_8g083420

16. 5,10-Methylenetetrahydrofolate:glycine hydroxymethyltransferase, EC 2.1.2.1
   (6R)-5,10-methylenetetrahydrofolate + H2O + glycine <-> L-serine + (6S)-5,6,7,8-tetrahydrofolate  (intracellular)
   Genes: MTR_2g006570 or MTR_2g018290 or MTR_3g084310 or MTR_5g030950 or MTR_5g067060 or MTR_8g081510 or MTR_8g083420 or MTR_4g132360

17. phosphate:oxaloacetate carboxy-lyase (adding phosphate;phosphoenolpyruvate-forming), EC 4.1.1.31
   H(+) + oxaloacetate + phosphate <-> CO(2) + H2O + phosphoenolpyruvate  (intracellular)
   Genes: MTR_1g094010 or MTR_2g076670 or MTR_2g092930 or MTR_4g079860 or MTR_5g030620

18. pyruvate:ferredoxin 2-oxidoreductase (CoA-acetylating), EC 1.2.7.-, 1.2.7.1
   H(+) + CO(2) + reduced ferredoxin + acetyl-CoA(4-) <-> CoA + oxidized ferredoxin + pyruvate  (intracellular)
   Genes: MTR_2g034580 or MTR_3g076630 or MTR_4g121880 or MTR_5g036600 or MTR_7g005380 or MTR_8g018770 or MTR_8g062670

19. ATP:pyruvate,water phosphotransferase, EC 2.7.9.2
   H2O + pyruvate + ATP <-> 2 H(+) + AMP + phosphoenolpyruvate + phosphate  (intracellular)
   Genes: MTR_1g061630 or MTR_1g099360 or MTR_4g083330 or MTR_4g083340 or MTR_5g014140 or MTR_7g100760

Subsystem: Methane metabolism